NAD salvage pathway V (PNC V cycle)

Organism: Citrus sinensis
Source: SweetorangeCyc enzyme list, placed on PMN pathways by enzyme name (computationally predicted pathway/genome database)

Steps:
1. nicotinamide + H2O => ammonium + nicotinate (EC 3.5.1.19; NICOTINAMID-RXN)
   enzyme: nicotinamidase, encoded by ORANGE1.1G008025M.G, ORANGE1.1G025980M.G, ORANGE1.1G007401M.G, ORANGE1.1G025879M.G, ORANGE1.1G028963M.G, ORANGE1.1G037166M.G, ORANGE1.1G044294M.G, ORANGE1.1G030598M.G, ORANGE1.1G045208M.G
   follows step 5
2. nicotinate + 5-phospho-α-D-ribose 1-diphosphate + ATP + H2O => β-nicotinate D-ribonucleotide + diphosphate + ADP + phosphate (EC 6.3.4.21; NICOTINATEPRIBOSYLTRANS-RXN)
   enzyme: nicotinate phosphoribosyltransferase, encoded by ORANGE1.1G024420M.G, ORANGE1.1G028541M.G
3. β-nicotinate D-ribonucleotide + ATP + H+ => nicotinate adenine dinucleotide + diphosphate (EC 2.7.7.18; NICONUCADENYLYLTRAN-RXN)
   enzyme: nicotinate-mononucleotide adenylyltransferase, encoded by ORANGE1.1G026289M.G
4. ATP + nicotinate adenine dinucleotide + L-glutamine + H2O => H+ + L-glutamate + AMP + diphosphate + NAD+ (EC 6.3.5.1; NAD-SYNTH-GLN-RXN)
   enzyme: NAD+ synthetase, glutamine dependent, encoded by ORANGE1.1G009537M.G, ORANGE1.1G031819M.G, ORANGE1.1G027416M.G, ORANGE1.1G004727M.G
5. a [histone]-N6-acetyl-L-lysine + NAD+ + H2O => a [histone]-L-lysine + 2''-O-acetyl-ADP-ribose + nicotinamide (EC 2.3.1.286; RXN-15025)
   no enzyme is linked to this step in the database

Genes (16): ORANGE1.1G008025M.G, ORANGE1.1G025980M.G, ORANGE1.1G007401M.G, ORANGE1.1G025879M.G, ORANGE1.1G028963M.G, ORANGE1.1G037166M.G, ORANGE1.1G044294M.G, ORANGE1.1G030598M.G, ORANGE1.1G045208M.G, ORANGE1.1G024420M.G, ORANGE1.1G028541M.G, ORANGE1.1G026289M.G, ORANGE1.1G009537M.G, ORANGE1.1G031819M.G, ORANGE1.1G027416M.G, ORANGE1.1G004727M.G

Identifier: PWY3O-4107
Synonyms: Preiss-Handler pathway
Pathway class: NAD Biosynthesis
Linked pathways: β-nicotinate D-ribonucleotide -> NAD de novo biosynthesis II (from tryptophan) -> nicotinate riboside salvage pathway I; nicotinamide -> nicotinamide riboside salvage pathway II; NAD+ -> NAD salvage pathway IV (from nicotinamide riboside)
Evidence in the reference record: computational
References: PMID 11884393

Summary (from the reference record of this pathway):
Nicotinamide adenine dinucleotide (NAD) is an essential cofactor for cellular redox reactions and energy metabolism. NAD also has been shown to be an important substrate in a variety of biological processes, including transcriptional regulation, DNA repair, calcium-dependent signaling pathways, calorie-restriction-mediated life-span extension and age-associated diseases [PMID 12736687, 12648681]. NAD appears to affect these processes by regulating the Sir2p family of NAD-dependent deacetylases (Sirtuins) [PMID 12648681]. 

There are a number of pathways for NAD biosynthesis. In yeast and most other organisms, the two major pathways are de novo synthesis of NAD (the de novo pathway) and regeneration of NAD from its nicotinamide degradation products (the NAD salvage pathway) [PMID 12972620, 12648681]. NAD is synthesized de novo from tryptophan via kynurenine [PMID 12972620]. In this pathway tryptophan is converted to nicotinic acid mononucleotide (NAMN) in 6 enzymatic steps (catalyzed by Bna1-2p, and Bna4-7p) and one non-enzymatic step [PMID 12972620]. At NAMN the de novo pathway converges with the NAD salvage pathway and the last two steps to NAD are shared [PMID 12972620, 12648681]. In the yeast NAD salvage pathway, the vitamin precursors nicotinamide and nicotinic acid are converted to NAMN, the point of convergence with the de novo pathway [PMID 12648681]. The steps from nicotinic acid to NAD were elucidated by Preiss and Handler and are sometimes referred to as the Preiss-Handler pathway [PMID 13416279, 13563526]. Yeast can also import extracellular nicotinic acid into the cell by the permease Tna1p and then convert it into NAD via the Preiss-Handler pathway [PMID 12648681].

There are four additional pathways for synthesizing NAD in yeast: two salvage pathways from the vitamin precursor nicotinamide riboside (NR) and two salvage pathways from nicotinic acid riboside (NaR) [PMID 15137942, 17482543, 17914902]. Three of these salvage pathways converge first with the NAD salvage pathway and then with the de novo pathway, while the fourth, the NR salvage pathway I, is independent of both of these pathways. In the NR salvage pathway I, NR is phosphorylated to nicotinamide mononucleotide by the kinase Nrk1p, and then adenylated to NAD by Nma1p or Nma2p [PMID 15137942]. Bacteria such as Haemophilus influenza that lack the enzymes of the de novo and Preiss-Handler pathway can synthesize NAD from NR and nicotinamide mononucleotide as well [PMID 15137942]. Humans also appear to have this NR salvage pathway [PMID 15137942]. Yeast have a second NR salvage pathway (NR salvage pathway II) that is independent of Nrk1p; in NR salvage pathway II NR is split into a ribosyl product and nicotinamide, which is subsequently converted to NAD via enzymes of the NAD salvage pathway and de novo pathway [PMID 17482543]. The initial steps in the two NaR salvage pathways are similar to those of the NR salvage pathways and are catalyzed by the same enzymes; Nrk1p catalyzes the first step in the NR and NaR salvage pathways I and Urh1p and Pnp1p catalyze the first steps of the NR and NaR salvage pathways II [PMID 17914902].
